Glyoxylate and dicarboxylate metabolism in Delftia sp. (strain Cs1-4)
Subsystem of Path2Models BMID000000141343, a genome-scale metabolic model of Delftia sp. (strain Cs1-4). It holds 44 reactions and 124 genes.
The model assigns no subsystems; reactions are grouped by the KEGG pathway of their KEGG reaction, so a group may be only a fragment of its pathway. Arrows are two-way because the pipeline did not curate directions.

reaction | equation | compartment | EC | gene rule | PMID
MNXR30609_i: isocitrate hydro-lyase (cis-aconitate-forming) | H2O + cis-aconitate(3-) <=> isocitrate(3-) | intracellular | 4.2.1.3 | DelCs14_0738 or DelCs14_2257 or DelCs14_3212 or DelCs14_4221 or DelCs14_4226 | -
MNXR31733_i: isocitrate glyoxylate-lyase (succinate-forming) | isocitrate(3-) <=> succinate(2-) + glyoxylate | intracellular | 4.1.3.1 | DelCs14_2193 | -
MNXR5465_i: L-Serine:glyoxylate aminotransferase | L-serine + glyoxylate <=> glycine + 3-hydroxypyruvate | intracellular | 2.6.1.45 | DelCs14_3665 or DelCs14_1896 or DelCs14_3098 or DelCs14_3103 or MetaCyc_GH2F_3719_MONOMER | -
MNXR2619_i: 5,10-Methylenetetrahydrofolate:glycine hydroxymethyltransferase | (6R)-5,10-methylenetetrahydrofolate + H2O + glycine <=> L-serine + (6S)-5,6,7,8-tetrahydrofolate | intracellular | 2.1.2.1 | DelCs14_1896 or DelCs14_3098 or DelCs14_3103 or DelCs14_2503 or MetaCyc_GH2F_1920_MONOMER or MetaCyc_GH2F_3150_MONOMER or MetaCyc_GH2F_3155_MONOMER | -
MNXR2317_i: 10-Formyltetrahydrofolate amidohydrolase | H2O + 10-formyltetrahydrofolate(2-) <=> H(+) + formate + (6S)-5,6,7,8-tetrahydrofolate | intracellular | 3.5.1.10 | DelCs14_5441 or MetaCyc_GH2F_5523_MONOMER | -
MNXR31971_i: N-Formyl-L-glutamate amidohydrolase | formate + L-glutamate <=> N-formyl-L-glutamate(2-) + H2O | intracellular | 3.5.1.68 | DelCs14_0158 or MetaCyc_GH2F_158_MONOMER or MetaCyc_GH2F_775_MONOMER or MetaCyc_GH2F_1157_MONOMER or MetaCyc_GH2F_5729_MONOMER | -
MNXR2258_i: N-Formyl-L-kynurenine amidohydrolase | H(+) + L-kynurenine zwitterion + formate <=> N-formyl-L-kynurenine zwitterion + H2O | intracellular | 3.5.1.9 | DelCs14_2319 or DelCs14_4522 | -
MNXR2273_i: Formamide amidohydrolase | formamide + H2O <=> NH4(+) + formate | intracellular | 3.5.1.49 | DelCs14_0181 or DelCs14_0226 or MetaCyc_GH2F_181_MONOMER or MetaCyc_GH2F_226_MONOMER | -
MNXR2200_i: Formate:NAD+ oxidoreductase | formate + NAD(+) <=> NADH(2-) + CO(2) | intracellular | 1.2.1.2 | DelCs14_3330 or DelCs14_3331 or DelCs14_3332 or DelCs14_3333 or DelCs14_4778 or DelCs14_4779 or MetaCyc_GH2F_3384_MONOMER or MetaCyc_GH2F_3385_MONOMER or MetaCyc_GH2F_4857_MONOMER or MetaCyc_GH2F_4858_MONOMER | -
MNXR2736_i: glyoxylate carboxy-lyase (dimerizing; tartronate-semialdehyde-forming) | H(+) + 2 glyoxylate <=> CO(2) + 2-hydroxy-3-oxopropanoate | intracellular | 4.1.1.47 | DelCs14_4567 or MetaCyc_GH2F_4642_MONOMER | -
MNXR3014_i: hydroxypyruvate aldose-ketose-isomerase | 3-hydroxypyruvate <=> 2-hydroxy-3-oxopropanoate | intracellular | 5.3.1.22 | DelCs14_3948 or DelCs14_4566 or MetaCyc_GH2F_4010_MONOMER or MetaCyc_GH2F_4641_MONOMER | -
MNXR5147_i: (R)-Glycerate:NAD+ oxidoreductase | H(+) + NADH(2-) + 2-hydroxy-3-oxopropanoate <=> D-glycerate + NAD(+) | intracellular | 1.1.1.-, 1.1.1.60 | DelCs14_4565 | -
MNXR2769_i: D-Glycerate:NAD+ 2-oxidoreductase | H(+) + NADH(2-) + 3-hydroxypyruvate <=> D-glycerate + NAD(+) | intracellular | 1.1.1.26, 1.1.1.29, 1.1.1.79, 1.1.1.81 | DelCs14_0623 or DelCs14_0958 or DelCs14_4569 or DelCs14_5105 | -
MNXR3016_i: D-Glycerate:NADP+ 2-oxidoreductase | H(+) + 3-hydroxypyruvate + NADPH <=> D-glycerate + NADP(+) | intracellular | 1.1.1.79, 1.1.1.81, 1.1.1.92 | DelCs14_0623 or DelCs14_0958 or DelCs14_4569 or DelCs14_5105 or MetaCyc_GH2F_640_MONOMER or MetaCyc_GH2F_975_MONOMER or MetaCyc_GH2F_4644_MONOMER or MetaCyc_GH2F_5187_MONOMER | -
MNXR6034_i: (R)-Glycerate:NADP+ oxidoreductase | H(+) + 2-hydroxy-3-oxopropanoate + NADPH <=> D-glycerate + NADP(+) | intracellular | 1.1.1.60 | DelCs14_4565 or MetaCyc_GH2F_4640_MONOMER or MetaCyc_GH2F_5538_MONOMER | -
MNXR2756_i: ATP:(R)-glycerate 3-phosphotransferase | H(+) + 3-phospho-D-glycerate + ADP <=> D-glycerate + ATP | intracellular | 2.7.1.31 | MetaCyc_GH2F_4644_MONOMER | -
MNXR2760_i: glycolate:NADP+ oxidoreductase | H(+) + NADPH + glyoxylate <=> glycolate + NADP(+) | intracellular | 1.1.1.26, 1.1.1.79 | DelCs14_0623 or DelCs14_0958 or DelCs14_5105 or DelCs14_0312 or DelCs14_0314 or DelCs14_2190 or DelCs14_5439 | -
MNXR2764_i: Glycolate:oxygen 2-oxidoreductase | hydrogen peroxide + glyoxylate <=> glycolate + dioxygen | intracellular | 1.1.3.-, 1.1.3.15 | DelCs14_0312 or DelCs14_0314 or DelCs14_2190 or DelCs14_5439 or DelCs14_0623 or DelCs14_0958 or DelCs14_5105 | -
MNXR2565_i: glycolaldehyde:NAD+ oxidoreductase | H2O + glycolaldehyde + NAD(+) <=> 2 H(+) + NADH(2-) + glycolate | intracellular | 1.2.1.21 | DelCs14_0299 or MetaCyc_GH2F_299_MONOMER | -
MNXR4193_i: 2-Phosphoglycolate phosphohydrolase | H2O + 2-phosphonatoglycolate(3-) <=> glycolate + phosphate | intracellular | 3.1.3.18 | DelCs14_1334 or DelCs14_2141 or DelCs14_5795 or MetaCyc_GH2F_2184_MONOMER or MetaCyc_GH2F_5878_MONOMER | -
MNXR2759_i: Glycolate:NAD+ oxidoreductase | H(+) + NADH(2-) + glyoxylate <=> glycolate + NAD(+) | intracellular | 1.1.1.26, 1.1.1.29, 1.1.1.79 | DelCs14_0312 or DelCs14_0314 or DelCs14_0623 or DelCs14_0958 or DelCs14_2190 or DelCs14_5105 or DelCs14_5439 or MetaCyc_GH2F_252_MONOMER or MetaCyc_GH2F_2161_MONOMER or MetaCyc_GH2F_3325_MONOMER or MetaCyc_GH2F_5238_MONOMER | -
MNXR56637_i: glycolate:acceptor 2-oxidoreductase | AH2 + glyoxylate <=> glycolate + an oxidized electron acceptor | intracellular | 1.1.99.14 | DelCs14_0312 or DelCs14_0314 or DelCs14_0623 or DelCs14_0958 or DelCs14_2190 or DelCs14_5105 or DelCs14_5439 or MetaCyc_GH2F_314_MONOMER | -
MNXR3464_i: (S)-malate:NAD+ oxidoreductase | H(+) + NADH(2-) + oxaloacetate <=> NAD(+) + (S)-malate | intracellular | 1.1.1.299, 1.1.1.37, 1.1.1.38 | DelCs14_4230 or MetaCyc_GH2F_3633_MONOMER | -
MNXR3388_i: acetyl-CoA:glyoxylate C-acetyltransferase (thioester-hydrolysing, carboxymethyl-forming) | H2O + acetyl-CoA(4-) + glyoxylate <=> H(+) + CoA + (S)-malate | intracellular | 2.3.3.9, 4.1.3.2 | DelCs14_5866 or MetaCyc_GH2F_5950_MONOMER | -
MNXR9750_i: (S)-Malate:CoA ligase (ADP-forming) | CoA + ATP + (S)-malate <=> (S)-malyl-CoA + ADP + phosphate | intracellular | 6.2.1.9 | MetaCyc_GH2F_5740_MONOMER | -
MNXR7109_i: (3S)-3-carboxy-3-hydroxypropanoyl-CoA glyoxylate-lyase (acetyl-CoA-forming) | acetyl-CoA(4-) + glyoxylate <=> (S)-malyl-CoA | intracellular | 4.1.3.24 | MetaCyc_GH2F_1654_MONOMER | -
MNXR7120_i: meso-tartrate:NAD+ oxidoreductase | H(+) + NADH(2-) + 2-hydroxy-3-oxosuccinate(2-) <=> (2R,3S)-tartrate + NAD(+) | intracellular | 1.1.1.93, 1.3.1.7 | DelCs14_4296 or DelCs14_4571 | -
MNXR16467_i: R06180 | H(+) + NADH(2-) + 2-hydroxy-3-oxosuccinate(2-) <=> NAD(+) + L-tartrate | intracellular | 1.1.1.93 | DelCs14_4296 or DelCs14_4571 | -
MNXR2758_i: glycine synthase | glycine + (6S)-5,6,7,8-tetrahydrofolate + NAD(+) <=> NADH(2-) + CO(2) + NH4(+) + (6R)-5,10-methylenetetrahydrofolate | intracellular | 1.4.4.2, 1.8.1.4, 2.1.2.10 | DelCs14_2502 or DelCs14_2503 or MetaCyc_GH2F_2548_MONOMER | -
MNXR59452_i: Formate:ferricytochrome-b1 oxidoreductase | H(+) + CO(2) + ferrocytochrome b1 <=> formate + ferricytochrome b1 | intracellular | 1.2.2.1 | MetaCyc_GH2F_3384_MONOMER or MetaCyc_GH2F_3385_MONOMER or MetaCyc_GH2F_4858_MONOMER | -
MNXR14888_i: 1,2-Ethanediol:NAD+ oxidoreductase | H(+) + NADH(2-) + glycolaldehyde <=> ethylene glycol + NAD(+) | intracellular | 1.1.1.77 | MetaCyc_GH2F_3439_MONOMER | -
MNXR32767_i: L-Glutamate:ammonia ligase (ADP-forming) | H(+) + L-glutamine zwitterion + ADP + phosphate <=> NH4(+) + ATP + L-glutamate | intracellular | 6.3.1.2 | DelCs14_1613 or DelCs14_0508 or MetaCyc_GH2F_1638_MONOMER | -
MNXR33777_i: Glycine:2-oxoglutarate aminotransferase | 2-oxoglutarate + glycine <=> glyoxylate + L-glutamate | intracellular | 2.6.1.4, 2.6.1.44 | DelCs14_3665 | -
MNXR35431_i: L-glutamate:ferredoxin oxidoreductase (transaminating) | 2 H(+) + 2 reduced ferredoxin + 2-oxoglutarate + L-glutamine zwitterion <=> 2 oxidized ferredoxin + 2 L-glutamate | intracellular | 1.4.7.1 | MetaCyc_GH2F_1073_MONOMER | -
MNXR1487_i: 4-hydroxy-2-oxoglutarate glyoxylate-lyase (pyruvate-forming) | pyruvate + glyoxylate <=> 4-hydroxy-2-oxoglutarate(2-) | intracellular | 4.1.1.3, 4.1.2.14, 4.1.3.16 | DelCs14_3054 | -
MNXR1045_i: hydrogen-peroxide:hydrogen-peroxide oxidoreductase | 2 H2O + dioxygen <=> 2 hydrogen peroxide | intracellular | 1.11.1.21, 1.11.1.6 | DelCs14_2486 or DelCs14_2581 or MetaCyc_GH2F_2533_MONOMER or MetaCyc_GH2F_2628_MONOMER | -
MNXR13127_i: D-Ribulose 1,5-bisphosphate oxygenase | 2 H(+) + 3-phospho-D-glycerate + 2-phosphonatoglycolate(3-) <=> D-ribulose 1,5-bisphosphate(4-) + dioxygen | intracellular | 4.1.1.-, 4.1.1.39 | DelCs14_0384 or DelCs14_1288 or DelCs14_4847 | -
MNXR11014_i: (R)-3-Hydroxybutanoyl-CoA:NADP+ oxidoreductase | H(+) + acetoacetyl-CoA(4-) + NADPH <=> (R)-3-hydroxybutanoyl-CoA(4-) + NADP(+) | intracellular | 1.1.1.36 | DelCs14_3197 | -
MNXR154_i: (3R)-3-Hydroxybutanoyl-CoA hydro-lyase | H2O + crotonoyl-CoA(4-) <=> (R)-3-hydroxybutanoyl-CoA(4-) | intracellular | 1.1.1.36, 4.2.1.55 | MetaCyc_GH2F_2572_MONOMER | -
MNXR443_i: citrate hydro-lyase (cis-aconitate-forming) | H2O + cis-aconitate(3-) <=> citrate | intracellular | 4.2.1.3, 4.2.1.4 | DelCs14_0738 or DelCs14_2257 or DelCs14_3212 or DelCs14_4221 or DelCs14_4226 or MetaCyc_GH2F_755_MONOMER or MetaCyc_GH2F_2304_MONOMER or MetaCyc_GH2F_3264_MONOMER or MetaCyc_GH2F_4295_MONOMER or MetaCyc_GH2F_4300_MONOMER | -
MNXR1298_i: acetyl-CoA:oxaloacetate C-acetyltransferase (thioester-hydrolysing) | H2O + acetyl-CoA(4-) + oxaloacetate <=> H(+) + CoA + citrate | intracellular | 2.3.3.1, 2.3.3.3, 4.1.3.7 | DelCs14_1943 or DelCs14_4237 or DelCs14_5736 or DelCs14_0205 or DelCs14_1629 or DelCs14_1639 or DelCs14_3308 or DelCs14_4228 or MetaCyc_GH2F_1971_MONOMER or MetaCyc_GH2F_4311_MONOMER or MetaCyc_GH2F_5819_MONOMER | -
MNXR341_i: Acetyl-CoA:acetyl-CoA C-acetyltransferase | CoA + acetoacetyl-CoA(4-) <=> 2 acetyl-CoA(4-) | intracellular | 2.3.1.16, 2.3.1.9 | DelCs14_0027 or DelCs14_0195 or DelCs14_0604 or DelCs14_2037 or DelCs14_2207 or DelCs14_3198 or DelCs14_3455 or DelCs14_3717 or DelCs14_5118 | -
MNXR3604_i: (R)-Methylmalonyl-CoA CoA-carbonylmutase | succinyl-CoA(5-) <=> (R)-methylmalonyl-CoA(5-) | intracellular | 5.4.99.2 | DelCs14_3065 | -
MNXR4384_i: Propanoyl-CoA:carbon-dioxide ligase (ADP-forming) | H(+) + (S)-methylmalonyl-CoA(5-) + ADP + phosphate <=> ATP + bicarbonate + propionyl-CoA(4-) | intracellular | 6.4.1.3 | DelCs14_3062 or DelCs14_3063 | -

Genes: DelCs14_0738, DelCs14_2257, DelCs14_3212, DelCs14_4221, DelCs14_4226, MetaCyc_GH2F_755_MONOMER, MetaCyc_GH2F_2304_MONOMER, MetaCyc_GH2F_3264_MONOMER, MetaCyc_GH2F_4295_MONOMER, MetaCyc_GH2F_4300_MONOMER, DelCs14_1943, DelCs14_4237, DelCs14_5736, DelCs14_0205, DelCs14_1629, DelCs14_1639, DelCs14_3308, DelCs14_4228, MetaCyc_GH2F_1971_MONOMER, MetaCyc_GH2F_4311_MONOMER, MetaCyc_GH2F_5819_MONOMER, DelCs14_4230, MetaCyc_GH2F_3633_MONOMER, DelCs14_0027, DelCs14_0195, DelCs14_0604, DelCs14_2037, DelCs14_2207, DelCs14_3198, DelCs14_3455, DelCs14_3717, DelCs14_5118, DelCs14_1613, DelCs14_0508, MetaCyc_GH2F_1638_MONOMER, DelCs14_3665, DelCs14_1896, DelCs14_3098, DelCs14_3103, MetaCyc_GH2F_3719_MONOMER, DelCs14_2503, MetaCyc_GH2F_1920_MONOMER, MetaCyc_GH2F_3150_MONOMER, MetaCyc_GH2F_3155_MONOMER, DelCs14_0623, DelCs14_0958, DelCs14_4569, DelCs14_5105, MetaCyc_GH2F_640_MONOMER, MetaCyc_GH2F_975_MONOMER, MetaCyc_GH2F_4644_MONOMER, MetaCyc_GH2F_5187_MONOMER, DelCs14_3065, DelCs14_3062, DelCs14_3063, DelCs14_0158, MetaCyc_GH2F_158_MONOMER, MetaCyc_GH2F_775_MONOMER, MetaCyc_GH2F_1157_MONOMER, MetaCyc_GH2F_5729_MONOMER, DelCs14_2319, DelCs14_4522, DelCs14_5866, MetaCyc_GH2F_5950_MONOMER, DelCs14_3948, DelCs14_4566, MetaCyc_GH2F_4010_MONOMER, MetaCyc_GH2F_4641_MONOMER, DelCs14_3054, DelCs14_2193, DelCs14_0181, DelCs14_0226, MetaCyc_GH2F_181_MONOMER, MetaCyc_GH2F_226_MONOMER, DelCs14_5441, MetaCyc_GH2F_5523_MONOMER, DelCs14_0312, DelCs14_0314, DelCs14_2190, DelCs14_5439, DelCs14_3330, DelCs14_3331, DelCs14_3332, DelCs14_3333, DelCs14_4778, DelCs14_4779, MetaCyc_GH2F_3384_MONOMER, MetaCyc_GH2F_3385_MONOMER, MetaCyc_GH2F_4857_MONOMER, MetaCyc_GH2F_4858_MONOMER, DelCs14_0299, MetaCyc_GH2F_299_MONOMER, DelCs14_4565, MetaCyc_GH2F_4640_MONOMER, MetaCyc_GH2F_5538_MONOMER, DelCs14_4567, MetaCyc_GH2F_4642_MONOMER, DelCs14_4296, DelCs14_4571, DelCs14_1334, DelCs14_2141, DelCs14_5795, MetaCyc_GH2F_2184_MONOMER, MetaCyc_GH2F_5878_MONOMER, DelCs14_3197, DelCs14_2502, MetaCyc_GH2F_2548_MONOMER, DelCs14_2486, DelCs14_2581, MetaCyc_GH2F_2533_MONOMER, MetaCyc_GH2F_2628_MONOMER, MetaCyc_GH2F_252_MONOMER, MetaCyc_GH2F_2161_MONOMER, MetaCyc_GH2F_3325_MONOMER, MetaCyc_GH2F_5238_MONOMER, DelCs14_0384, DelCs14_1288, DelCs14_4847, MetaCyc_GH2F_314_MONOMER, MetaCyc_GH2F_2572_MONOMER, MetaCyc_GH2F_3439_MONOMER, MetaCyc_GH2F_1073_MONOMER, MetaCyc_GH2F_5740_MONOMER, MetaCyc_GH2F_1654_MONOMER